One subsystem of Gemmobacter-aquarius (paromita98/RECONSTRUCTION-OF-GENOME-SCALE-METABOLIC-MODEL), a genome-scale metabolic model of Paragemmobacter aquarius: 5 reactions and 1 gene.

- H2O + N-Acetyl-D-glucosamine 6-phosphate -> Acetate + D-Glucosamine phosphate in the cytosol. N-Acetyl-D-glucosamine-6-phosphate amidohydrolase (EC 3.5.1.25, 3.5.1.80), no gene assigned.
- H2O + N-Acetyl-D-galactosamine 6-phosphate <-> Acetate + D-Galactosamine 6-phosphate in the cytosol. N-Acetyl-D-galactosamine 6-phosphate amidohydrolase (EC 3.5.1.25, 3.5.1.80), no gene assigned.
- H2O + D-Galactosamine 6-phosphate -> H+ + NH3 + D-Tagatose 6-phosphate in the cytosol. rxn11877 (EC 5.3.1.-), no gene assigned.
- ATP + D-Tagatose 6-phosphate -> H+ + ADP + D-Tagatose 1,6-biphosphate in the cytosol. ATP:D-tagatose-6-phosphate 1-phosphotransferase (EC 2.7.1.11), no gene assigned.
- D-Tagatose 1,6-biphosphate <-> Glycerone-phosphate + Glyceraldehyde3-phosphate in the cytosol. D-tagatose 1,6-bisphosphate D-glyceraldehyde-3-phosphate-lyase (glycerone-phosphate-forming) (EC 4.1.2.40), encoded by NZ_CP028918_1_109041_107827.

Subsystem: N-acetyl-D-galactosamine degradation